L-histidine degradation into L-glutamate in Molossus molossus

Class: Amino-acid degradation. Proteins placed by automatic annotation (unreviewed entries).

Sub-pathway: N-formimidoyl-L-glutamate from L-histidine
Step 1 of 3: histidine ammonia-lyase (EC 4.3.1.3). Genes: HJG59_006135 (A0A7J8FXH8)
  L-histidine = trans-urocanate + NH4(+) [RHEA:21232]
Step 2 of 3: urocanate hydratase (EC 4.2.1.49). Genes: HJG59_019250 (A0A7J8HKM6)
  4-imidazolone-5-propanoate = trans-urocanate + H2O [RHEA:13101]
Step 3 of 3: imidazolonepropionase (EC 3.5.2.7). Genes: HJG59_000639 (A0A7J8FUU4)
  4-imidazolone-5-propanoate + H2O = N-formimidoyl-L-glutamate [RHEA:23660]

Not placed at a step:
Other members. Genes: HJG59_005347 (A0A7J8I078)
